MapMan bin: Protein biosynthesis > ribosome biogenesis > large ribosomal subunit (LSU) > LSU proteome > component RPL26
Species: Durio zibethinus
Database: MapMan bin assignment (PLAZA 5.0)
Identifier: 17.1.2.1.26
Parent bin: Protein biosynthesis > ribosome biogenesis > large ribosomal subunit (LSU) > LSU proteome

Genes assigned to this bin (5):
Duzib147G0543, Duzib264G1105, Duzib128G0852, Duzib128G2067, Duzib187G0203
